Galactose metabolism in Clostridium citroniae WAL 17108
Subsystem of AGORA2 Clostridium citroniae WAL 17108, a genome-scale metabolic model of Clostridium citroniae WAL 17108, version 2.01. It holds 7 reactions and 12 genes.

1. galactose-6-phosphate isomerase, EC 5.3.1.26
   6-Phospho-D-galactose ⇌ D-Tagatose 6-phosphate  (cytosol)
   Genes: g.27477.CDS.4523
   MetaNetX MNXR55526

2. Galactitol-1-phosphate dehydrogenase, EC 1.1.1.251
   Galactitol 1-phosphate + NAD+ ⇌ H+ + NADH + D-Tagatose 6-phosphate  (cytosol)
   Genes: (g.27477.CDS.1049 or g.27477.CDS.931) or (g.27477.CDS.1049 or g.27477.CDS.931)
   MetaNetX MNXR2713

3. UTP-glucose-1-phosphate uridylyltransferase (irreversible), EC 2.7.7.64, 2.7.7.9
   D-Glucose 1-phosphate + H+ + UTP → Diphosphate + UDPglucose  (cytosol)
   Rhea 19892; KEGG R00289; MetaNetX MNXR100022

4. UDPglucose 4-Epimerase, EC 5.1.3.2
   UDPglucose ⇌ UDP-D-galactose(2-)  (cytosol)
   Genes: g.27477.CDS.5826 or g.27477.CDS.5132 or g.27477.CDS.378
   KEGG R00291; MetaNetX MNXR105057

5. Galactose-1-Phosphate Uridylyltransferase, EC 2.7.7.10, 2.7.7.64
   D-galactopyranose 1-phosphate + H+ + UTP ⇌ Diphosphate + UDP-D-galactose(2-)  (cytosol)
   Genes: g.27477.CDS.5373
   Rhea 14212; KEGG R00502; MetaNetX MNXR100014

6. b-galactosidase, EC 3.2.1.23
   H2O + Lactose → D-Galactose + D-glucose  (cytosol)
   Genes: (g.27477.CDS.845 or g.27477.CDS.5097 or g.27477.CDS.3354 or g.27477.CDS.126) or (g.27477.CDS.126 or g.27477.CDS.5097 or g.27477.CDS.845 or g.27477.CDS.3354)
   MetaNetX MNXR93705

7. Galactokinase, EC 2.7.1.6
   ATP + D-Galactose → ADP + D-galactopyranose 1-phosphate + H+  (cytosol)
   Genes: g.27477.CDS.983
   MetaNetX MNXR32659